Regulon: augustus_masked-scaffold3506-abinit-gene-1.0 targets (part 3 of 3)
Species: Eragrostis tef
Database: PlantRegMap
Method: promoter motif matches that lie in conserved elements or pass the FunTFBS conservation filter

Targets with a motif in a conserved element, continued:
maker-scaffold3333-snap-gene-0.51 maker-scaffold4963-augustus-gene-0.16 maker-scaffold5080-snap-gene-0.34 maker-scaffold2404-snap-gene-0.44 maker-scaffold159-augustus-gene-1.44 maker-scaffold944-augustus-gene-1.36 maker-scaffold4470-snap-gene-1.30 maker-scaffold3050-snap-gene-0.36 maker-scaffold993-snap-gene-1.9 maker-scaffold5854-snap-gene-0.51 snap_masked-scaffold3203-abinit-gene-2.19 maker-scaffold3982-augustus-gene-0.25 maker-scaffold4655-augustus-gene-1.25 maker-scaffold2212-snap-gene-0.50 maker-scaffold451-snap-gene-0.46 maker-scaffold4983-snap-gene-0.39 maker-scaffold1118-snap-gene-2.33 maker-scaffold3333-snap-gene-1.39 augustus_masked-scaffold9578-abinit-gene-0.2 maker-scaffold9397-snap-gene-0.10 maker-scaffold500-snap-gene-0.50 maker-scaffold3279-snap-gene-0.27 maker-scaffold2169-snap-gene-1.36 augustus_masked-scaffold2345-abinit-gene-2.1 maker-scaffold6351-augustus-gene-0.42
maker-scaffold2281-snap-gene-0.39 augustus_masked-scaffold3213-abinit-gene-1.2 maker-scaffold11802-snap-gene-0.5 maker-scaffold1027-snap-gene-1.48 maker-scaffold5246-snap-gene-1.5 maker-scaffold6799-snap-gene-0.32 snap_masked-scaffold7822-abinit-gene-0.22 maker-scaffold4027-augustus-gene-0.31 maker-scaffold2301-snap-gene-2.53 maker-scaffold3334-snap-gene-0.26 maker-scaffold1590-augustus-gene-1.13 maker-scaffold1218-snap-gene-0.23 maker-scaffold5471-augustus-gene-1.28 maker-scaffold6382-augustus-gene-0.21 snap_masked-scaffold6039-abinit-gene-0.28 maker-scaffold5252-augustus-gene-1.34 maker-scaffold10453-augustus-gene-0.43 maker-scaffold1124-augustus-gene-0.10 maker-scaffold4205-snap-gene-0.38 maker-scaffold451-snap-gene-0.43 maker-scaffold164-snap-gene-0.20 snap_masked-scaffold1951-abinit-gene-1.19 maker-scaffold1433-augustus-gene-1.43 maker-scaffold932-snap-gene-0.38 augustus_masked-scaffold2802-abinit-gene-0.0
snap_masked-scaffold1946-abinit-gene-0.25 maker-scaffold2755-snap-gene-0.24 snap_masked-scaffold3180-abinit-gene-1.21 maker-scaffold491-snap-gene-0.29 maker-scaffold6774-augustus-gene-1.31 maker-scaffold13941-augustus-gene-0.21 maker-scaffold10066-augustus-gene-0.7 snap_masked-scaffold2932-abinit-gene-1.4 maker-scaffold434-augustus-gene-0.27 augustus_masked-scaffold843-abinit-gene-0.5 maker-scaffold5014-snap-gene-0.39 maker-scaffold4580-augustus-gene-0.36 maker-scaffold1314-snap-gene-3.51 augustus_masked-scaffold3829-abinit-gene-1.9 maker-scaffold7931-snap-gene-1.51 snap_masked-scaffold4376-abinit-gene-0.8 maker-scaffold1476-augustus-gene-2.14 maker-scaffold8367-augustus-gene-1.15 snap_masked-scaffold2452-abinit-gene-2.20 snap_masked-scaffold1577-abinit-gene-1.15 snap_masked-scaffold330-abinit-gene-0.14 snap_masked-scaffold5931-abinit-gene-0.15 maker-scaffold112-snap-gene-0.34 maker-scaffold7707-augustus-gene-1.32 maker-scaffold2682-snap-gene-0.27
maker-scaffold69-snap-gene-0.36 snap_masked-scaffold6440-abinit-gene-0.15 maker-scaffold16056-augustus-gene-0.13 maker-scaffold2530-augustus-gene-0.39 maker-scaffold9042-augustus-gene-0.38 maker-scaffold202-augustus-gene-2.31 maker-scaffold2724-snap-gene-0.49 maker-scaffold864-snap-gene-0.41 maker-scaffold2318-augustus-gene-1.38 maker-scaffold1069-augustus-gene-1.29 maker-scaffold2675-augustus-gene-0.30 maker-scaffold629-augustus-gene-2.31 augustus_masked-scaffold6015-abinit-gene-0.4 augustus_masked-scaffold2525-abinit-gene-0.10 maker-scaffold19120-augustus-gene-0.9 maker-scaffold7373-augustus-gene-0.20 maker-scaffold4406-snap-gene-0.37 augustus_masked-scaffold879-abinit-gene-1.7 augustus_masked-scaffold6829-abinit-gene-0.6 snap_masked-scaffold925-abinit-gene-1.32 snap_masked-scaffold5152-abinit-gene-1.5 maker-scaffold654-snap-gene-0.38 maker-scaffold1214-augustus-gene-0.34 maker-scaffold5472-augustus-gene-0.31 snap_masked-scaffold1297-abinit-gene-1.27
snap_masked-scaffold147-abinit-gene-0.17 augustus_masked-scaffold4318-abinit-gene-1.7 maker-scaffold1418-augustus-gene-1.40 maker-scaffold2868-augustus-gene-2.23 maker-scaffold1067-snap-gene-0.32 snap_masked-scaffold9110-abinit-gene-0.10 maker-scaffold6183-augustus-gene-0.16 augustus_masked-scaffold3538-abinit-gene-0.5 maker-scaffold1314-augustus-gene-3.44 maker-scaffold4627-augustus-gene-0.35 snap_masked-scaffold1603-abinit-gene-0.22 snap_masked-scaffold11014-abinit-gene-0.5 maker-scaffold5900-augustus-gene-0.18 maker-scaffold1856-augustus-gene-0.16 maker-scaffold1301-augustus-gene-0.40 maker-scaffold743-augustus-gene-1.34 augustus_masked-scaffold4222-abinit-gene-0.6 augustus_masked-scaffold1023-abinit-gene-1.3 augustus_masked-scaffold2572-abinit-gene-1.5 snap_masked-scaffold13588-abinit-gene-0.14 maker-scaffold20-augustus-gene-2.30 maker-scaffold5181-augustus-gene-1.20 maker-scaffold284-augustus-gene-0.29 maker-scaffold7591-snap-gene-1.53 maker-scaffold4571-augustus-gene-0.20
maker-scaffold1433-snap-gene-1.66 snap_masked-scaffold5600-abinit-gene-1.27 augustus_masked-scaffold9505-abinit-gene-0.4 maker-scaffold5926-snap-gene-1.52 maker-scaffold1822-augustus-gene-1.45 maker-scaffold512-snap-gene-1.55 maker-scaffold3908-augustus-gene-2.28 maker-scaffold5841-augustus-gene-0.34 snap_masked-scaffold6167-abinit-gene-0.16 maker-scaffold170-augustus-gene-2.28 maker-scaffold5534-augustus-gene-1.32 maker-scaffold1244-augustus-gene-0.11 snap_masked-scaffold7707-abinit-gene-1.10 snap_masked-scaffold3851-abinit-gene-0.18 maker-scaffold4465-augustus-gene-0.27 maker-scaffold2914-augustus-gene-1.45 maker-scaffold5080-snap-gene-0.33 maker-scaffold4271-snap-gene-0.32 maker-scaffold10508-snap-gene-0.30 snap_masked-scaffold7557-abinit-gene-0.7 maker-scaffold371-snap-gene-2.39 maker-scaffold3140-snap-gene-1.58 maker-scaffold345-snap-gene-0.31 maker-scaffold16025-augustus-gene-0.22 maker-scaffold17499-snap-gene-0.13
maker-scaffold3861-snap-gene-0.25 maker-scaffold1575-snap-gene-0.23 maker-scaffold4371-snap-gene-0.33 maker-scaffold6243-augustus-gene-0.37 maker-scaffold6986-snap-gene-0.48 maker-scaffold933-augustus-gene-1.31 maker-scaffold3107-augustus-gene-0.28 maker-scaffold2352-snap-gene-0.33 maker-scaffold4987-augustus-gene-1.25 maker-scaffold9193-augustus-gene-1.15 maker-scaffold357-snap-gene-1.36 maker-scaffold4032-snap-gene-0.23 maker-scaffold11414-snap-gene-0.9 maker-scaffold4011-snap-gene-1.46 maker-scaffold5273-snap-gene-0.19 maker-scaffold1618-snap-gene-0.27 snap_masked-scaffold2993-abinit-gene-0.5 maker-scaffold1278-snap-gene-0.45 maker-scaffold3091-augustus-gene-2.29 snap_masked-scaffold6847-abinit-gene-1.10 maker-scaffold3757-snap-gene-0.17 maker-scaffold10694-augustus-gene-0.21 maker-scaffold12818-snap-gene-0.38 maker-scaffold3368-augustus-gene-1.30 augustus_masked-scaffold1105-abinit-gene-0.3
maker-scaffold2571-augustus-gene-0.29 augustus_masked-scaffold2046-abinit-gene-0.2 maker-scaffold3778-snap-gene-1.55 maker-scaffold6943-augustus-gene-0.24 maker-scaffold7598-snap-gene-0.34 maker-scaffold106-augustus-gene-0.24 maker-scaffold3108-augustus-gene-0.34 maker-scaffold1929-snap-gene-1.20 augustus_masked-scaffold2422-abinit-gene-1.6 augustus_masked-scaffold7500-abinit-gene-0.3 maker-scaffold12179-augustus-gene-0.12 maker-scaffold3255-snap-gene-0.43 maker-scaffold8213-augustus-gene-0.35 maker-scaffold460-augustus-gene-1.33 snap_masked-scaffold664-abinit-gene-2.24 maker-scaffold931-augustus-gene-1.23 maker-scaffold1935-snap-gene-0.50 maker-scaffold3667-augustus-gene-0.12 maker-scaffold3480-snap-gene-0.29 maker-scaffold7689-augustus-gene-0.49 maker-scaffold848-augustus-gene-0.30 maker-scaffold8554-augustus-gene-1.17 maker-scaffold5159-snap-gene-1.44 maker-scaffold1256-snap-gene-1.47 maker-scaffold6552-augustus-gene-0.35
maker-scaffold4845-augustus-gene-0.15 snap_masked-scaffold1846-abinit-gene-0.21 maker-scaffold4452-augustus-gene-1.42 maker-scaffold5640-snap-gene-0.34 maker-scaffold610-augustus-gene-2.50 maker-scaffold3443-snap-gene-0.30 augustus_masked-scaffold3548-abinit-gene-2.2 maker-scaffold2742-snap-gene-0.26 maker-scaffold3435-augustus-gene-0.39 maker-scaffold4112-augustus-gene-0.20 maker-scaffold1300-snap-gene-1.54 maker-scaffold6847-augustus-gene-1.17 maker-scaffold8270-augustus-gene-0.41 maker-scaffold6150-snap-gene-0.27 maker-scaffold10273-augustus-gene-0.23 augustus_masked-scaffold404-abinit-gene-4.8 maker-scaffold8719-snap-gene-0.22 maker-scaffold3727-snap-gene-0.49 maker-scaffold9223-augustus-gene-0.21 augustus_masked-scaffold2788-abinit-gene-2.1 maker-scaffold2981-snap-gene-0.47 maker-scaffold6915-augustus-gene-0.33 maker-scaffold4789-augustus-gene-0.21 maker-scaffold7419-augustus-gene-0.26 snap_masked-scaffold12409-abinit-gene-0.15
maker-scaffold5744-snap-gene-1.14 maker-scaffold4247-augustus-gene-0.40 maker-scaffold4589-augustus-gene-2.19 maker-scaffold4090-snap-gene-1.27 augustus_masked-scaffold982-abinit-gene-0.5 maker-scaffold2790-snap-gene-1.40 maker-scaffold6219-snap-gene-0.47 maker-scaffold509-snap-gene-0.39 maker-scaffold4165-snap-gene-1.22 snap_masked-scaffold1219-abinit-gene-0.21 snap_masked-scaffold3266-abinit-gene-2.3 maker-scaffold2092-augustus-gene-1.19 maker-scaffold2-snap-gene-1.29 maker-scaffold4224-snap-gene-0.30 maker-scaffold2112-snap-gene-3.27 maker-scaffold1345-snap-gene-0.50 maker-scaffold2598-snap-gene-0.33 maker-scaffold1548-snap-gene-0.23 maker-scaffold5062-snap-gene-1.28 maker-scaffold9617-augustus-gene-0.15 maker-scaffold682-snap-gene-0.47 maker-scaffold8105-augustus-gene-0.22 maker-scaffold2551-augustus-gene-0.34 maker-scaffold112-augustus-gene-1.10 snap_masked-scaffold2727-abinit-gene-0.12
maker-scaffold11989-augustus-gene-0.30 maker-scaffold5272-snap-gene-0.29 maker-scaffold1282-augustus-gene-0.21 maker-scaffold3040-snap-gene-0.39 maker-scaffold6042-snap-gene-0.51 maker-scaffold5926-snap-gene-1.59 snap_masked-scaffold269-abinit-gene-1.18 maker-scaffold8380-augustus-gene-0.17 maker-scaffold3853-augustus-gene-1.31 snap_masked-scaffold8133-abinit-gene-0.13 maker-scaffold1327-snap-gene-0.29 maker-scaffold7488-snap-gene-0.29 maker-scaffold2546-augustus-gene-0.22 snap_masked-scaffold6862-abinit-gene-0.12 maker-scaffold653-snap-gene-0.38 snap_masked-scaffold4944-abinit-gene-1.21 maker-scaffold7963-augustus-gene-0.34 maker-scaffold2705-augustus-gene-0.30 maker-scaffold9926-snap-gene-0.62 augustus_masked-scaffold286-abinit-gene-0.7 augustus_masked-scaffold3560-abinit-gene-2.0 maker-scaffold4209-snap-gene-0.19 snap_masked-scaffold684-abinit-gene-1.8 snap_masked-scaffold2205-abinit-gene-1.15 maker-scaffold9558-augustus-gene-0.21
maker-scaffold3267-augustus-gene-1.24 maker-scaffold8550-snap-gene-0.8 maker-scaffold815-snap-gene-2.30 maker-scaffold5283-snap-gene-0.46 maker-scaffold1823-snap-gene-1.27 maker-scaffold84-augustus-gene-1.13 maker-scaffold6051-snap-gene-0.36 maker-scaffold931-snap-gene-2.37 maker-scaffold3542-augustus-gene-0.17 maker-scaffold5572-augustus-gene-0.29 augustus_masked-scaffold4508-abinit-gene-0.1 maker-scaffold1024-augustus-gene-0.13 maker-scaffold5620-augustus-gene-0.13 maker-scaffold465-snap-gene-0.33 maker-scaffold3775-augustus-gene-0.25 augustus_masked-scaffold1902-abinit-gene-0.2 maker-scaffold6429-snap-gene-0.34 snap_masked-scaffold4952-abinit-gene-0.27 maker-scaffold5349-snap-gene-0.21 maker-scaffold2192-snap-gene-1.40 maker-scaffold9128-snap-gene-0.18 maker-scaffold12089-augustus-gene-0.31 maker-scaffold10781-augustus-gene-0.15 maker-scaffold15706-snap-gene-0.36 maker-scaffold3767-snap-gene-1.35
maker-scaffold5926-augustus-gene-1.42 maker-scaffold2300-augustus-gene-0.43 snap_masked-scaffold4-abinit-gene-1.31 maker-scaffold11963-snap-gene-0.18 maker-scaffold1083-snap-gene-2.31 maker-scaffold302-snap-gene-0.52 maker-scaffold1109-augustus-gene-2.41 maker-scaffold4209-snap-gene-0.21 maker-scaffold4453-snap-gene-0.42 maker-scaffold5880-augustus-gene-0.17 maker-scaffold2566-augustus-gene-1.54 snap_masked-scaffold3105-abinit-gene-0.9 snap_masked-scaffold3014-abinit-gene-0.16 maker-scaffold404-augustus-gene-2.34 maker-scaffold1582-augustus-gene-0.13 maker-scaffold940-augustus-gene-2.26 maker-scaffold5889-augustus-gene-0.31 maker-scaffold629-snap-gene-0.35 maker-scaffold1215-augustus-gene-0.34 maker-scaffold2910-augustus-gene-0.32 maker-scaffold446-augustus-gene-0.27 maker-scaffold1783-augustus-gene-1.25 maker-scaffold2840-snap-gene-0.39 augustus_masked-scaffold5404-abinit-gene-0.0 maker-scaffold6727-augustus-gene-1.14
maker-scaffold1314-snap-gene-1.40 snap_masked-scaffold2192-abinit-gene-1.18 maker-scaffold4585-snap-gene-0.39 maker-scaffold14755-augustus-gene-0.19 augustus_masked-scaffold3622-abinit-gene-0.5 maker-scaffold75-snap-gene-1.44 augustus_masked-scaffold3047-abinit-gene-0.4 maker-scaffold8693-snap-gene-0.21 maker-scaffold3405-snap-gene-1.39 maker-scaffold3934-snap-gene-0.16 maker-scaffold981-snap-gene-0.35 snap_masked-scaffold3936-abinit-gene-0.14 maker-scaffold2267-snap-gene-1.30 maker-scaffold18282-snap-gene-0.4 augustus_masked-scaffold383-abinit-gene-2.6 maker-scaffold6551-snap-gene-0.42 maker-scaffold1577-snap-gene-0.36 snap_masked-scaffold7134-abinit-gene-0.18 maker-scaffold2810-snap-gene-0.24 maker-scaffold2844-augustus-gene-0.17 maker-scaffold2117-augustus-gene-1.23 maker-scaffold1433-augustus-gene-1.45 maker-scaffold3519-snap-gene-1.32 maker-scaffold80-snap-gene-0.32 maker-scaffold105-snap-gene-3.54
snap_masked-scaffold7874-abinit-gene-0.17 maker-scaffold10948-augustus-gene-0.25 maker-scaffold500-snap-gene-1.11 maker-scaffold8487-snap-gene-0.7 maker-scaffold5049-augustus-gene-0.34 maker-scaffold24-augustus-gene-0.34 maker-scaffold2837-augustus-gene-0.17 maker-scaffold1886-snap-gene-0.41 maker-scaffold2380-snap-gene-2.41 maker-scaffold2906-snap-gene-1.38 maker-scaffold10559-snap-gene-0.37 maker-scaffold171-augustus-gene-0.21 snap_masked-scaffold306-abinit-gene-2.11 maker-scaffold1446-snap-gene-0.15 maker-scaffold7030-snap-gene-0.50 snap_masked-scaffold2857-abinit-gene-0.11 maker-scaffold4340-augustus-gene-0.19 augustus_masked-scaffold546-abinit-gene-0.2 maker-scaffold5550-augustus-gene-1.40 maker-scaffold18310-snap-gene-0.17 maker-scaffold7497-augustus-gene-0.27 maker-scaffold9522-snap-gene-0.8 snap_masked-scaffold2163-abinit-gene-0.15 maker-scaffold2557-snap-gene-0.29 maker-scaffold1750-augustus-gene-0.37
maker-scaffold99-snap-gene-1.45 maker-scaffold1508-augustus-gene-0.26 augustus_masked-scaffold2703-abinit-gene-0.1 augustus_masked-scaffold4003-abinit-gene-0.6 maker-scaffold8745-augustus-gene-0.24 maker-scaffold1577-augustus-gene-1.34 augustus_masked-scaffold5042-abinit-gene-0.12 augustus_masked-scaffold4519-abinit-gene-0.10 maker-scaffold17126-augustus-gene-0.10 augustus_masked-scaffold5387-abinit-gene-0.2 maker-scaffold4293-snap-gene-0.35 maker-scaffold2426-augustus-gene-0.33 maker-scaffold4106-augustus-gene-1.42 maker-scaffold7013-snap-gene-1.11 maker-scaffold3813-snap-gene-1.16 maker-scaffold1297-augustus-gene-0.43 maker-scaffold11003-augustus-gene-0.17 maker-scaffold1669-snap-gene-3.41 maker-scaffold3780-snap-gene-0.34 maker-scaffold2991-snap-gene-0.38 snap_masked-scaffold9716-abinit-gene-0.8 augustus_masked-scaffold587-abinit-gene-1.14 maker-scaffold284-augustus-gene-0.28 snap_masked-scaffold253-abinit-gene-1.15 maker-scaffold3190-snap-gene-0.34
maker-scaffold2557-snap-gene-0.30 maker-scaffold7403-snap-gene-0.9 maker-scaffold3228-augustus-gene-0.16 maker-scaffold4420-snap-gene-0.28 snap_masked-scaffold157-abinit-gene-0.5 maker-scaffold202-augustus-gene-1.28 maker-scaffold5643-snap-gene-0.26 maker-scaffold1579-snap-gene-0.43 maker-scaffold4428-augustus-gene-0.32 maker-scaffold2194-snap-gene-1.34 maker-scaffold2698-augustus-gene-0.35 maker-scaffold5656-augustus-gene-0.10 augustus_masked-scaffold1915-abinit-gene-1.4 maker-scaffold8018-snap-gene-0.36 maker-scaffold2447-snap-gene-0.40 maker-scaffold1022-snap-gene-1.46 maker-scaffold3132-augustus-gene-0.14 maker-scaffold5606-augustus-gene-1.16 maker-scaffold8269-augustus-gene-0.45 maker-scaffold768-augustus-gene-1.23 maker-scaffold4959-snap-gene-1.39 maker-scaffold8603-snap-gene-0.30 snap_masked-scaffold10783-abinit-gene-0.8 maker-scaffold6768-augustus-gene-1.10 snap_masked-scaffold2018-abinit-gene-0.14
maker-scaffold1822-augustus-gene-0.26 maker-scaffold2133-snap-gene-0.30 maker-scaffold4103-augustus-gene-0.24 maker-scaffold2838-augustus-gene-0.31 maker-scaffold1071-augustus-gene-1.18 maker-scaffold558-snap-gene-0.26 snap_masked-scaffold37-abinit-gene-0.14 snap_masked-scaffold5893-abinit-gene-0.8 maker-scaffold876-snap-gene-0.30 maker-scaffold1985-snap-gene-1.26 maker-scaffold768-snap-gene-0.41 maker-scaffold2033-snap-gene-0.49 maker-scaffold7819-snap-gene-0.40 augustus_masked-scaffold3727-abinit-gene-1.5 maker-scaffold105-augustus-gene-5.58 maker-scaffold5404-snap-gene-0.40 maker-scaffold2594-augustus-gene-0.18 snap_masked-scaffold4837-abinit-gene-0.5 augustus_masked-scaffold3829-abinit-gene-0.1 augustus_masked-scaffold7562-abinit-gene-0.4 maker-scaffold501-snap-gene-1.34 snap_masked-scaffold588-abinit-gene-0.12 maker-scaffold2466-snap-gene-0.33 maker-scaffold16265-snap-gene-0.7 maker-scaffold837-snap-gene-0.20
maker-scaffold4316-augustus-gene-1.39 maker-scaffold1407-augustus-gene-1.31 augustus_masked-scaffold313-abinit-gene-0.6 maker-scaffold6020-augustus-gene-1.23 maker-scaffold6628-snap-gene-0.17 augustus_masked-scaffold4970-abinit-gene-0.10 maker-scaffold13003-snap-gene-0.15 maker-scaffold9444-augustus-gene-0.25 maker-scaffold2267-augustus-gene-1.22 maker-scaffold3116-augustus-gene-0.27 maker-scaffold629-snap-gene-0.32 maker-scaffold1050-snap-gene-0.52 snap_masked-scaffold8824-abinit-gene-0.8 snap_masked-scaffold4977-abinit-gene-0.29 maker-scaffold3223-augustus-gene-2.58 maker-scaffold3306-snap-gene-0.47 maker-scaffold6201-augustus-gene-0.20 snap_masked-scaffold1334-abinit-gene-0.25 maker-scaffold153-augustus-gene-0.17 maker-scaffold3161-augustus-gene-0.50 maker-scaffold6629-augustus-gene-0.4 maker-scaffold1433-augustus-gene-0.20 maker-scaffold10220-augustus-gene-0.20 maker-scaffold2718-augustus-gene-0.32 maker-scaffold3061-augustus-gene-0.32
maker-scaffold7245-snap-gene-0.45 maker-scaffold326-augustus-gene-0.41 maker-scaffold983-augustus-gene-0.31 maker-scaffold3392-snap-gene-0.64 maker-scaffold2488-snap-gene-1.13 maker-scaffold830-augustus-gene-1.9 maker-scaffold2252-augustus-gene-0.49 maker-scaffold6042-snap-gene-1.64 maker-scaffold2034-augustus-gene-0.17 augustus_masked-scaffold5062-abinit-gene-2.10 maker-scaffold1091-snap-gene-0.47 snap_masked-scaffold5635-abinit-gene-0.25 maker-scaffold6374-snap-gene-0.37 maker-scaffold7551-augustus-gene-0.21 snap_masked-scaffold5256-abinit-gene-0.9 maker-scaffold1697-snap-gene-2.47 maker-scaffold68-snap-gene-0.33 maker-scaffold1170-augustus-gene-2.30 maker-scaffold7278-augustus-gene-0.9 maker-scaffold12369-augustus-gene-0.27 maker-scaffold5637-augustus-gene-0.22 maker-scaffold1116-augustus-gene-0.42 maker-scaffold2976-augustus-gene-0.26 maker-scaffold4589-augustus-gene-1.26 maker-scaffold4627-augustus-gene-0.28
maker-scaffold4532-augustus-gene-0.29 maker-scaffold1909-snap-gene-0.25 maker-scaffold4197-augustus-gene-0.14 snap_masked-scaffold1051-abinit-gene-0.17 maker-scaffold5164-augustus-gene-0.49 maker-scaffold1066-snap-gene-0.37 maker-scaffold4107-augustus-gene-0.23 augustus_masked-scaffold6669-abinit-gene-0.1 maker-scaffold3430-snap-gene-1.64 maker-scaffold4990-augustus-gene-0.20 maker-scaffold11605-augustus-gene-0.43 snap_masked-scaffold3496-abinit-gene-0.14 maker-scaffold4880-snap-gene-0.18 maker-scaffold7020-augustus-gene-0.23 maker-scaffold2130-augustus-gene-3.31 maker-scaffold10879-augustus-gene-0.29 maker-scaffold3284-snap-gene-0.31 maker-scaffold1314-snap-gene-4.55 augustus_masked-scaffold409-abinit-gene-2.7 maker-scaffold2491-augustus-gene-0.33 maker-scaffold2466-snap-gene-1.49 maker-scaffold2021-snap-gene-0.33 maker-scaffold3889-augustus-gene-1.18 maker-scaffold4230-snap-gene-0.30 maker-scaffold1986-snap-gene-0.16
maker-scaffold1197-augustus-gene-1.44 maker-scaffold105-augustus-gene-5.62 maker-scaffold5926-augustus-gene-1.43 snap_masked-scaffold7252-abinit-gene-0.25 maker-scaffold2893-snap-gene-1.39 maker-scaffold2067-augustus-gene-1.31 augustus_masked-scaffold5475-abinit-gene-0.7 maker-scaffold651-augustus-gene-1.19 augustus_masked-scaffold1850-abinit-gene-1.14 snap_masked-scaffold3795-abinit-gene-0.14 maker-scaffold8891-augustus-gene-0.34 maker-scaffold8753-snap-gene-0.32 maker-scaffold2929-augustus-gene-0.36 maker-scaffold3081-snap-gene-1.22 maker-scaffold3578-snap-gene-1.41 snap_masked-scaffold768-abinit-gene-0.19 maker-scaffold10511-augustus-gene-0.21 maker-scaffold4826-snap-gene-1.7 maker-scaffold6313-augustus-gene-0.25 maker-scaffold4897-snap-gene-0.30 augustus_masked-scaffold2923-abinit-gene-2.4 maker-scaffold4792-augustus-gene-1.10 maker-scaffold10630-augustus-gene-0.36 maker-scaffold4113-snap-gene-1.43 maker-scaffold7587-augustus-gene-1.25
maker-scaffold4944-augustus-gene-2.29 maker-scaffold7488-snap-gene-0.26 snap_masked-scaffold1798-abinit-gene-0.20 maker-scaffold914-snap-gene-0.49 snap_masked-scaffold1906-abinit-gene-3.13 maker-scaffold3548-augustus-gene-2.43 maker-scaffold7649-snap-gene-0.42 maker-scaffold5428-augustus-gene-0.41 maker-scaffold2964-snap-gene-0.35 maker-scaffold5789-snap-gene-0.39 augustus_masked-scaffold10091-abinit-gene-0.0 maker-scaffold2810-snap-gene-0.22 maker-scaffold3973-augustus-gene-2.34 maker-scaffold7842-snap-gene-0.29 maker-scaffold419-snap-gene-0.38 maker-scaffold869-snap-gene-1.12 maker-scaffold10065-snap-gene-0.17 maker-scaffold5062-augustus-gene-2.49 maker-scaffold293-snap-gene-0.53 maker-scaffold6672-augustus-gene-1.11 maker-scaffold2239-snap-gene-0.14 maker-scaffold941-augustus-gene-0.38 maker-scaffold9319-augustus-gene-1.15 maker-scaffold671-augustus-gene-0.25 maker-scaffold5524-snap-gene-0.33
maker-scaffold3992-augustus-gene-0.32 maker-scaffold905-augustus-gene-0.33 maker-scaffold4866-snap-gene-1.3 maker-scaffold9064-augustus-gene-1.26 maker-scaffold3809-augustus-gene-0.26 snap_masked-scaffold2372-abinit-gene-1.30 augustus_masked-scaffold10818-abinit-gene-1.2 augustus_masked-scaffold3099-abinit-gene-1.5 maker-scaffold5913-augustus-gene-2.38 maker-scaffold14194-snap-gene-0.12 maker-scaffold1609-augustus-gene-0.26 maker-scaffold1135-snap-gene-1.21 maker-scaffold105-snap-gene-2.63 maker-scaffold409-snap-gene-0.40 maker-scaffold4052-snap-gene-0.32 maker-scaffold815-snap-gene-1.48 maker-scaffold6645-augustus-gene-0.20 augustus_masked-scaffold3140-abinit-gene-0.10 maker-scaffold925-augustus-gene-1.38 maker-scaffold4203-augustus-gene-1.38 snap_masked-scaffold15903-abinit-gene-0.6 maker-scaffold1753-augustus-gene-0.32 maker-scaffold3685-snap-gene-2.14 augustus_masked-scaffold1068-abinit-gene-0.7 augustus_masked-scaffold69-abinit-gene-0.8
maker-scaffold84-snap-gene-1.16 maker-scaffold9784-augustus-gene-0.9 maker-scaffold6051-snap-gene-0.33 maker-scaffold11899-augustus-gene-0.23 snap_masked-scaffold7047-abinit-gene-0.11 maker-scaffold2834-snap-gene-0.33 snap_masked-scaffold2737-abinit-gene-0.16 maker-scaffold3087-augustus-gene-1.22 maker-scaffold4018-augustus-gene-0.10 maker-scaffold5973-augustus-gene-0.26 maker-scaffold4318-augustus-gene-0.26 maker-scaffold1054-snap-gene-0.35 maker-scaffold2873-snap-gene-0.39 maker-scaffold4599-augustus-gene-1.38 maker-scaffold4690-snap-gene-0.45 maker-scaffold7619-augustus-gene-0.39 maker-scaffold5744-augustus-gene-1.12 maker-scaffold932-augustus-gene-0.33 maker-scaffold7613-augustus-gene-0.35 maker-scaffold2112-augustus-gene-3.26 maker-scaffold2914-augustus-gene-0.26 maker-scaffold4270-snap-gene-0.33 maker-scaffold5550-snap-gene-1.41 maker-scaffold8252-snap-gene-0.36 maker-scaffold3096-augustus-gene-1.59
augustus_masked-scaffold390-abinit-gene-1.8 maker-scaffold533-snap-gene-0.38 augustus_masked-scaffold3854-abinit-gene-0.4
